A KEGG organism pathway
Organism: Rodentibacter haemolyticus (Prokaryotes > Bacteria > other Gammaproteobacteria > Rodentibacter)
Projected from a reference pathway through KEGG orthologs, so not all of it need apply to this organism.
Only part of this genome's gene assignments is listed here.

Reaction sequence 1 (genes listed for only part of it):
(1) D-Fructose 6-phosphate <=> D-Mannose 6-phosphate. D-Mannose 6-phosphate <=> D-Fructose 6-phosphate (R00772, EC 5.3.1.8). Catalysed by mannose-6-phosphate isomerase: manA (IHV77_03030).
(2) D-Mannose 6-phosphate <=> D-Mannose 1-phosphate (R01818, EC 5.4.2.8). Catalysed by phosphomannomutase: IHV77_08650.
(3) D-Mannose 1-phosphate => GDP-mannose. Reaction R00885.

Further reactions:
  D-Fructose => D-Fructose 6-phosphate. ATP + D-Fructose <=> ADP + D-Fructose 6-phosphate (R00760, EC 2.7.1.4). Catalysed by fructokinase: IHV77_11000.
  D-Fructose 6-phosphate => D-Fructose 1,6-bisphosphate. ATP + D-Fructose 6-phosphate <=> ADP + D-Fructose 1,6-bisphosphate (R00756, EC 2.7.1.11). Catalysed by 6-phosphofructokinase 1: pfkA (IHV77_07750).
  D-Fructose 1,6-bisphosphate => D-Fructose 6-phosphate. D-Fructose 1,6-bisphosphate + H2O <=> D-Fructose 6-phosphate + Orthophosphate (R00762, EC 3.1.3.11). Catalysed by fructose-1,6-bisphosphatase II: glpX (IHV77_06270); fructose-1,6-bisphosphatase I: fbp (IHV77_10825).
  D-Fructose 1,6-bisphosphate <=> D-Glyceraldehyde 3-phosphate. D-Fructose 1,6-bisphosphate <=> Glycerone phosphate + D-Glyceraldehyde 3-phosphate (R01068, EC 4.1.2.13). Catalysed by fructose-bisphosphate aldolase, class II: fbaA (IHV77_08600).
  D-Glyceraldehyde 3-phosphate <=> Glycerone phosphate (R01015, EC 5.3.1.1). Catalysed by triosephosphate isomerase (TIM): tpiA (IHV77_07555).
  D-Fructose 1-phosphate <=> Glycerone phosphate + D-Glyceraldehyde (R02568, EC 4.1.2.13). Catalysed by fructose-bisphosphate aldolase, class II: fbaA.
  D-Fructose 1-phosphate => D-Fructose 1,6-bisphosphate. ATP + D-Fructose 1-phosphate <=> ADP + D-Fructose 1,6-bisphosphate (R13203, EC 2.7.1.56). Catalysed by 1-phosphofructokinase: fruK (IHV77_06330).
  D-Fructose => D-Fructose 1-phosphate. Protein N(pi)-phospho-L-histidine + D-Fructose <=> Protein histidine + D-Fructose 1-phosphate (R03232, EC 2.7.1.202). Catalysed by fructose PTS system EIIBC or EIIC component: IHV77_06335.
  D-Mannose => D-Mannose 6-phosphate. Protein N(pi)-phospho-L-histidine + D-Mannose <=> Protein histidine + D-Mannose 6-phosphate (R02630, EC 2.7.1.191). Catalysed by mannose PTS system EIID component: manZ (IHV77_03820).
  alpha-D-Glucose <=> D-Fructose (R00878, EC 5.3.1.5). Catalysed by xylose isomerase: xylA (IHV77_04530).
  D-Sorbitol => Sorbitol 6-phosphate. Protein N(pi)-phospho-L-histidine + D-Sorbitol <=> Protein histidine + Sorbitol 6-phosphate (R05820, EC 2.7.1.198). Catalysed by glucitol/sorbitol PTS system EIIA component: srlB (IHV77_10250); glucitol/sorbitol PTS system EIIB component: IHV77_10245; glucitol/sorbitol PTS system EIIC component: srlA (IHV77_10240).
  Sorbitol 6-phosphate <=> D-Fructose 6-phosphate. Sorbitol 6-phosphate + NAD+ <=> D-Fructose 6-phosphate + NADH + H+ (R07133, EC 1.1.1.140). Catalysed by sorbitol-6-phosphate 2-dehydrogenase: srlD (IHV77_10255).
  L-Fucose <=> L-Fuculose (R03163, EC 5.3.1.25, 5.3.1.3). Catalysed by L-fucose/D-arabinose isomerase: fucI (IHV77_08695).
  L-Fuculose => L-Fuculose 1-phosphate. ATP + L-Fuculose <=> ADP + L-Fuculose 1-phosphate (R03241, EC 2.7.1.51). Catalysed by L-fuculokinase: fucK (IHV77_08700).
  L-Fuculose 1-phosphate => (S)-Lactaldehyde + Glycerone phosphate. L-Fuculose 1-phosphate <=> Glycerone phosphate + (S)-Lactaldehyde (R02262, EC 4.1.2.17). Catalysed by L-fuculose-phosphate aldolase: fucA (IHV77_08710).
  alpha-L-Fucopyranose <=> beta-L-Fucopyranose (R10764, EC 5.1.3.29). Catalysed by L-fucose mutarotase: fucU (IHV77_08705).
  D-Mannitol 1-phosphate <=> D-Fructose 6-phosphate. D-Mannitol 1-phosphate + NAD+ <=> D-Fructose 6-phosphate + NADH + H+ (R00758, EC 1.1.1.17). Catalysed by mannitol-1-phosphate 5-dehydrogenase: IHV77_04165.
  Mannitol => D-Mannitol 1-phosphate. Protein N(pi)-phospho-L-histidine + Mannitol <=> Protein histidine + D-Mannitol 1-phosphate (R02704, EC 2.7.1.197). Catalysed by mannitol PTS system EIICBA or EIICB component: IHV77_04170.

The pathway described above: Fructose and mannose metabolism - Rodentibacter haemolyticus
KEGG pathway rhae00051
Class: Metabolism > Carbohydrate metabolism
